L-leucine biosynthesis in Halorubrum lipolyticum DSM 21995

Class: Amino-acid biosynthesis. Proteins placed by automatic annotation (unreviewed entries).

Sub-pathway: L-leucine from 3-methyl-2-oxobutanoate
Step 2 of 4: 3-isopropylmalate dehydratase (EC 4.2.1.33). Genes: leuC (C469_13780, M0NMA0), leuD (C469_13785, M0NNQ6), C469_04750 (M0NZK9), leuC (C469_04755, M0P1M7)
  (2R,3S)-3-isopropylmalate = (2S)-2-isopropylmalate [RHEA:32287]
Step 4 of 4: branched-chain-amino-acid transaminase (EC 2.6.1.42). Genes: ilvE (C469_06921, M0NXW8)
  L-valine + 2-oxoglutarate = 3-methyl-2-oxobutanoate + L-glutamate [RHEA:24813]
  L-leucine + 2-oxoglutarate = 4-methyl-2-oxopentanoate + L-glutamate [RHEA:18321]
  L-isoleucine + 2-oxoglutarate = (S)-3-methyl-2-oxopentanoate + L-glutamate [RHEA:24801]
